Pyrimidine biosynthesis in Intestinibaculum porci SG0102

Genome GCF_003925875.1 (Erysipelotrichia); 8 of 10 orthologous groups present.

- PyrB, Asparta (COG0540; Hte carbamoyltransferase, catalytic subunit): SG0102_RS12870 (WP_125120302.1, 311 aa)
- AllB, Dihydroorotase (COG0044; EC 3.5.2.3): SG0102_RS07015 (WP_125119287.1, 426 aa)
- PyrD, Dihydroorotate dehydrogenase (COG0167; EC 1.3.5.2): SG0102_RS09415 (WP_125119690.1, 306 aa)
- PyrE, Orotate phosphoribosyltransferase (COG0461; EC 2.4.2.10): SG0102_RS10920 (WP_125119949.1, 212 aa)
- PyrF, Orotidine-5'-phosphate decarboxylase (COG0284; EC 4.1.1.23): SG0102_RS10925 (WP_125119950.1, 235 aa)
- Adk, Adenylate kinase (COG0563; EC 2.7.4.3): SG0102_RS12260 (WP_125120192.1, 217 aa)
- PyrH, Uridylate kinase (COG0528; EC 2.7.4.22): SG0102_RS08285 (WP_125119511.1, 238 aa)
- PyrG, CTP synthase (UTP-ammonia lyase) (COG0504; EC 6.3.4.2): SG0102_RS00875 (WP_125118199.1, 534 aa)
Not found in this genome: PyrC (COG0418), Ndk (COG0105)
